AGORA2 Alcaligenes faecalis NBIB 017: Vitamin B12 metabolism
Organism: Alcaligenes faecalis NBIB 017
11 reactions and 4 genes.

1. Cobinamide adenyltransferase (CBIAT), EC 2.5.1.17
   ATP + Cobinamide + H+ <=> Adenosyl cobinamide + triphosphate(5-)  (cytosol)

2. Adenosyl cobinamide kinase (ADOCBIK), EC 2.7.1.156
   Adenosyl cobinamide + ATP => Adenosyl cobinamide phosphate + ADP + H+  (cytosol)

3. Adenosyl cobinamide phosphate guanyltransferase (ACBIPGT), EC 2.7.1.156
   Adenosyl cobinamide phosphate + GTP + H+ => Adenosine-GDP-cobinamide + Diphosphate  (cytosol)

4. Adenosylcobalamin 5-phosphate synthase (ADOCBLS), EC 3.1.3.73
   Adenosine-GDP-cobinamide + N1-(alpha-D-ribosyl)-5,6-dimethylbenzimidazole => Adenosylcobalamin + GMP + H+  (cytosol)

5. Oxygen Independent coproporphyrinogen-III oxidase (CPPPGO2), EC 1.3.99.22
   2 S-Adenosyl-L-methionine + Coproporphyrinogen III => 2 CO2 + 2 5-Deoxyadenosine + 2 L-methionine + Protoporphyrinogen IX  (cytosol)
   Genes: Alcaligenes_faecalis_NBIB_017__.RAST.CDS.379

6. protoporphyrinogen oxidase (anaerobic) (PPPGO3), EC 1.3.3.4
   3 Fumarate + Protoporphyrinogen IX => Protoporphyrin + 3 Succinate  (cytosol)

7. alpha-ribazole 5-phosphate phosphatase (RZ5PP), EC 3.1.3.-
   N1-(5-Phospho-alpha-D-ribosyl)-5,6-dimethylbenzimidazole + H2O => phosphate + N1-(alpha-D-ribosyl)-5,6-dimethylbenzimidazole  (cytosol)

8. S adenosyl L methionine uroporphyrinogen III C methyltransferase (UPP3MT3)
   S-Adenosyl-L-methionine + Uroporphyrinogen III <=> S-Adenosyl-L-homocysteine + H+ + Precorrin 1  (cytosol)
   Genes: Alcaligenes_faecalis_NBIB_017__.RAST.CDS.1085 or Alcaligenes_faecalis_NBIB_017__.RAST.CDS.402 or Alcaligenes_faecalis_NBIB_017__.RAST.CDS.409

9. S adenosyl L methionine precorrin 1 C methyltransferase (P1CM)
   S-Adenosyl-L-methionine + Precorrin 1 <=> S-Adenosyl-L-homocysteine + dihydrosirohydrochlorin  (cytosol)
   Genes: Alcaligenes_faecalis_NBIB_017__.RAST.CDS.409 or Alcaligenes_faecalis_NBIB_017__.RAST.CDS.402 or Alcaligenes_faecalis_NBIB_017__.RAST.CDS.1085

10. sirohydrochlorin dehydrogenase (NAD) (SHCHD2), EC 1.3.1.76, 2.1.1.107
   dihydrosirohydrochlorin + NAD+ => H+ + NADH + sirohydrochlorin  (cytosol)

11. sirohydrochlorin ferrochelatase (SHCHF), EC 2.1.1.107, 1.3.1.76, 4.99.1.4
   Fe2+ + sirohydrochlorin => 3 H+ + Siroheme  (cytosol)
   Genes: Alcaligenes_faecalis_NBIB_017__.RAST.CDS.409 or Alcaligenes_faecalis_NBIB_017__.RAST.CDS.1085